One subsystem of EMBL GEMs Idiomarina atlantica MCCC 1A10513, a genome-scale metabolic model of Idiomarina atlantica MCCC 1A10513: 104 reactions and 32 genes.
The model file names no subsystems; reactions are grouped by the subsystem or pathway that their identifiers have in BiGG, VMH, KEGG or MetaCyc, so a group may be only a fragment of its pathway.

reaction | equation | compartment | EC | gene rule | PMID
3-oxoacyl-[acyl-carrier-protein] reductase (n-C4:0) | Acetoacetyl-ACP + H+ + NADPH ⇌ (3R)-3-Hydroxyacyl-[acyl-carrier protein] + NADP+ | cytosol | 1.1.1.100 | WP_034729022.1 or WP_034729270.1 or WP_034732823.1 | -
3-hydroxyacyl-[acyl-carrier-protein] dehydratase (n-C4:0) | (3R)-3-Hydroxyacyl-[acyl-carrier protein] → But-2-enoyl-[acyl-carrier protein] + H2O | cytosol | 4.2.1.58 | WP_034729088.1 or WP_034729404.1 | -
Enoyl-[acyl-carrier-protein] reductase (NADH) (n-C4:0) | But-2-enoyl-[acyl-carrier protein] + H+ + NADH → Butyryl-ACP (n-C4:0ACP) + NAD+ | cytosol | 2.3.1.- | - | -
3-oxoacyl-[acyl-carrier-protein] synthase (n-C6:0) | Butyryl-ACP (n-C4:0ACP) + H+ + Malonyl-[acyl-carrier protein] → 3-Oxohexanoyl-[acyl-carrier protein] + Acyl carrier protein + CO2 | cytosol | 2.3.1.86 | WP_034732472.1 or WP_034732712.1 | -
3-oxoacyl-[acyl-carrier-protein] reductase (n-C6:0) | 3-Oxohexanoyl-[acyl-carrier protein] + H+ + NADPH ⇌ (R)-3-Hydroxyhexanoyl-[acyl-carrier protein] + NADP+ | cytosol | 2.3.1.86 | WP_034729022.1 or WP_034729270.1 or WP_034732823.1 | -
3-hydroxyacyl-[acyl-carrier-protein] dehydratase (n-C6:0) | (R)-3-Hydroxyhexanoyl-[acyl-carrier protein] → H2O + Trans-Hex-2-enoyl-[acyl-carrier protein] | cytosol | 4.2.1.59 | WP_034729088.1 or WP_034729404.1 | -
Enoyl-[acyl-carrier-protein] reductase (NADH) (n-C6:0) | H+ + NADH + Trans-Hex-2-enoyl-[acyl-carrier protein] → Hexanoyl-ACP (n-C6:0ACP) + NAD+ | cytosol | 2.3.1.- | - | -
3-oxoacyl-[acyl-carrier-protein] synthase (n-C8:0) | H+ + Hexanoyl-ACP (n-C6:0ACP) + Malonyl-[acyl-carrier protein] → 3-Oxooctanoyl-[acyl-carrier protein] + Acyl carrier protein + CO2 | cytosol | 2.3.1.86 | WP_034732472.1 or WP_034732712.1 | -
3-oxoacyl-[acyl-carrier-protein] reductase (n-C8:0) | 3-Oxooctanoyl-[acyl-carrier protein] + H+ + NADPH ⇌ (R)-3-Hydroxyoctanoyl-[acyl-carrier protein] + NADP+ | cytosol | 2.3.1.86 | WP_034729022.1 or WP_034729270.1 or WP_034732823.1 | -
3-hydroxyacyl-[acyl-carrier-protein] dehydratase (n-C8:0) | (R)-3-Hydroxyoctanoyl-[acyl-carrier protein] → H2O + Trans-Oct-2-enoyl-[acyl-carrier protein] | cytosol | 4.2.1.59 | WP_034729088.1 or WP_034729404.1 | -
Enoyl-[acyl-carrier-protein] reductase (NADH) (n-C8:0) | H+ + NADH + Trans-Oct-2-enoyl-[acyl-carrier protein] → NAD+ + Octanoyl-ACP (n-C8:0ACP) | cytosol | 2.3.1.- | - | -
3-oxoacyl-[acyl-carrier-protein] synthase (n-C10:0) | H+ + Malonyl-[acyl-carrier protein] + Octanoyl-ACP (n-C8:0ACP) → 3-Oxodecanoyl-[acyl-carrier protein] + Acyl carrier protein + CO2 | cytosol | 2.3.1.86 | WP_034732472.1 or WP_034732712.1 | -
3-oxoacyl-[acyl-carrier-protein] reductase (n-C10:0) | 3-Oxodecanoyl-[acyl-carrier protein] + H+ + NADPH ⇌ (R)-3-Hydroxydecanoyl-[acyl-carrier protein] + NADP+ | cytosol | 2.3.1.86 | WP_034729022.1 or WP_034729270.1 or WP_034732823.1 | -
3-hydroxyacyl-[acyl-carrier-protein] dehydratase (n-C10:0) | (R)-3-Hydroxydecanoyl-[acyl-carrier protein] → H2O + Trans-Dec-2-enoyl-[acyl-carrier protein] | cytosol | 4.2.1.59 | WP_034729088.1 or WP_034729404.1 | -
Trans-2-decenoyl-ACP isomerase | Trans-Dec-2-enoyl-[acyl-carrier protein] ⇌ Cis-dec-3-enoyl-[acyl-carrier protein] (n-C10:1) | cytosol | - | WP_034729404.1 | -
3-oxoacyl-[acyl-carrier-protein] synthase (n-C12:1) | Cis-dec-3-enoyl-[acyl-carrier protein] (n-C10:1) + H+ + Malonyl-[acyl-carrier protein] → 3-oxo-cis-dodec-5-enoyl-[acyl-carrier protein] + Acyl carrier protein + CO2 | cytosol | 2.3.1.41 | WP_034732472.1 or WP_034732712.1 | -
3-oxoacyl-[acyl-carrier-protein] reductase (n-C12:1) | 3-oxo-cis-dodec-5-enoyl-[acyl-carrier protein] + H+ + NADPH → (R)-3-hydroxy-cis-dodec-5-enoyl-[acyl-carrier protein] + NADP+ | cytosol | 1.1.1.100 | WP_034729022.1 or WP_034729270.1 or WP_034732823.1 | -
3-hydroxyacyl-[acyl-carrier-protein] dehydratase (n-C12:1) | (R)-3-hydroxy-cis-dodec-5-enoyl-[acyl-carrier protein] → H2O + Trans-3-cis-5-dodecenoyl-[acyl-carrier protein] | cytosol | 4.2.1.61 | WP_034729088.1 or WP_034729404.1 | -
Enoyl-[acyl-carrier-protein] reductase (NADH) (n-C12:1) | H+ + NADH + Trans-3-cis-5-dodecenoyl-[acyl-carrier protein] → Cis-dodec-5-enoyl-[acyl-carrier protein] (n-C12:1) + NAD+ | cytosol | 1.3.1.9 | - | -
3-oxoacyl-[acyl-carrier-protein] synthase (n-C14:1) | Cis-dodec-5-enoyl-[acyl-carrier protein] (n-C12:1) + H+ + Malonyl-[acyl-carrier protein] → 3-oxo-cis-myristol-7-eoyl-[acyl-carrier protein] + Acyl carrier protein + CO2 | cytosol | 2.3.1.41 | WP_034732472.1 or WP_034732712.1 | -
3-oxoacyl-[acyl-carrier-protein] reductase (n-C14:1) | 3-oxo-cis-myristol-7-eoyl-[acyl-carrier protein] + H+ + NADPH → (R)-3-hydroxy-cis-myristol-7-eoyl-[acyl-carrier protein] + NADP+ | cytosol | 1.1.1.100 | WP_034729022.1 or WP_034729270.1 or WP_034732823.1 | -
3-hydroxyacyl-[acyl-carrier-protein] dehydratase (n-C14:1) | (R)-3-hydroxy-cis-myristol-7-eoyl-[acyl-carrier protein] → H2O + Trans-3-cis-7-myristoleoyl-[acyl-carrier protein] | cytosol | 4.2.1.61 | WP_034729088.1 or WP_034729404.1 | -
Enoyl-[acyl-carrier-protein] reductase (NADH) (n-C14:1) | H+ + NADH + Trans-3-cis-7-myristoleoyl-[acyl-carrier protein] → NAD+ + Cis-tetradec-7-enoyl-[acyl-carrier protein] (n-C14:1) | cytosol | 1.3.1.9 | - | -
3-oxoacyl-[acyl-carrier-protein] synthase (n-C16:1) | H+ + Malonyl-[acyl-carrier protein] + Cis-tetradec-7-enoyl-[acyl-carrier protein] (n-C14:1) → 3-oxo-cis-palm-9-eoyl-[acyl-carrier protein] + Acyl carrier protein + CO2 | cytosol | 2.3.1.41 | WP_034732472.1 or WP_034732712.1 | -
3-oxoacyl-[acyl-carrier-protein] reductase (n-C16:1) | 3-oxo-cis-palm-9-eoyl-[acyl-carrier protein] + H+ + NADPH → (R)-3-hydroxy-cis-palm-9-eoyl-[acyl-carrier protein] + NADP+ | cytosol | 1.1.1.100 | WP_034729022.1 or WP_034729270.1 or WP_034732823.1 | -
3-hydroxyacyl-[acyl-carrier-protein] dehydratase (n-C16:1) | (R)-3-hydroxy-cis-palm-9-eoyl-[acyl-carrier protein] → H2O + Trans-3-cis-9-palmitoleoyl-[acyl-carrier protein] | cytosol | 4.2.1.61 | WP_034729088.1 or WP_034729404.1 | -
Enoyl-[acyl-carrier-protein] reductase (NADH) (n-C16:1) | H+ + NADH + Trans-3-cis-9-palmitoleoyl-[acyl-carrier protein] → Cis-hexadec-9-enoyl-[acyl-carrier protein] (n-C16:1) + NAD+ | cytosol | 1.3.1.9 | - | -
3-oxoacyl-[acyl-carrier-protein] synthase (n-C18:1) | H+ + Cis-hexadec-9-enoyl-[acyl-carrier protein] (n-C16:1) + Malonyl-[acyl-carrier protein] → 3-oxo-cis-vacc-11-enoyl-[acyl-carrier protein] + Acyl carrier protein + CO2 | cytosol | 2.3.1.179 | WP_034732472.1 or WP_034732712.1 | -
3-oxoacyl-[acyl-carrier-protein] reductase (n-C18:1) | 3-oxo-cis-vacc-11-enoyl-[acyl-carrier protein] + H+ + NADPH → (R)-3-hydroxy-cis-vacc-11-enoyl-[acyl-carrier protein] + NADP+ | cytosol | 1.1.1.100 | WP_034729022.1 or WP_034729270.1 or WP_034732823.1 | -
3-hydroxyacyl-[acyl-carrier-protein] dehydratase (n-C18:1) | (R)-3-hydroxy-cis-vacc-11-enoyl-[acyl-carrier protein] → H2O + Trans-3-cis-11-vacceoyl-[acyl-carrier protein] | cytosol | 4.2.1.61 | WP_034729088.1 or WP_034729404.1 | -
Enoyl-[acyl-carrier-protein] reductase (NADPH) (n-C18:1) | H+ + NADPH + Trans-3-cis-11-vacceoyl-[acyl-carrier protein] → NADP+ + Cis-octadec-11-enoyl-[acyl-carrier protein] (n-C18:1) | cytosol | 1.3.1.10 | - | -
Acyl-[acyl-carrier-protein] synthetase (n-C14:0) | Acyl carrier protein + ATP + Tetradecanoate (n-C14:0) → AMP + Myristoyl-ACP (n-C14:0ACP) + Diphosphate | cytosol | 6.2.1.20 | WP_051986613.1 | -
3-oxoacyl-[acyl-carrier-protein] synthase (n-C16:0) | H+ + Malonyl-[acyl-carrier protein] + Myristoyl-ACP (n-C14:0ACP) → 3-Oxohexadecanoyl-[acyl-carrier protein] + Acyl carrier protein + CO2 | cytosol | 2.3.1.86 | WP_034732472.1 or WP_034732712.1 | -
3-oxoacyl-[acyl-carrier-protein] reductase (n-C16:0) | 3-Oxohexadecanoyl-[acyl-carrier protein] + H+ + NADPH ⇌ R-3-hydroxypalmitoyl-[acyl-carrier protein] + NADP+ | cytosol | 2.3.1.86 | WP_034729022.1 or WP_034729270.1 or WP_034732823.1 | -
3-hydroxyacyl-[acyl-carrier-protein] dehydratase (n-C16:0) | R-3-hydroxypalmitoyl-[acyl-carrier protein] → H2O + Trans-Hexadec-2-enoyl-[acyl-carrier protein] | cytosol | 4.2.1.59 | WP_034729088.1 or WP_034729404.1 | -
Enoyl-[acyl-carrier-protein] reductase (NADH) (n-C16:0) | H+ + NADH + Trans-Hexadec-2-enoyl-[acyl-carrier protein] → NAD+ + Palmitoyl-ACP (n-C16:0ACP) | cytosol | 1.3.1.9 | - | -
3-oxoacyl-[acyl-carrier-protein] synthase (n-C18:0) | H+ + Malonyl-[acyl-carrier protein] + Palmitoyl-ACP (n-C16:0ACP) → 3-Oxooctadecanoyl-[acyl-carrier protein] + Acyl carrier protein + CO2 | cytosol | 2.3.1.41 | WP_034732472.1 or WP_034732712.1 | -
3-oxoacyl-[acyl-carrier-protein] reductase (n-C18:0) | 3-Oxooctadecanoyl-[acyl-carrier protein] + H+ + NADPH ⇌ (R)-3-Hydroxyoctadecanoyl-[acyl-carrier protein] + NADP+ | cytosol | 1.1.1.100 | WP_034729022.1 or WP_034729270.1 or WP_034732823.1 | -
3-hydroxyacyl-[acyl-carrier-protein] dehydratase (n-C18:0) | (R)-3-Hydroxyoctadecanoyl-[acyl-carrier protein] → H2O + Trans-octadec-2-enoyl-[acyl-carrier protein] | cytosol | 4.2.1.61 | WP_034729088.1 or WP_034729404.1 | -
Enoyl-[acyl-carrier-protein] reductase (NADH) (n-C18:0) | H+ + NADH + Trans-octadec-2-enoyl-[acyl-carrier protein] → NAD+ + Octadecanoyl-ACP (n-C18:0ACP) | cytosol | 1.3.1.9 | - | -
Acyl-[acyl-carrier-protein] synthetase  (n-C14:1) | Acyl carrier protein + ATP + Tetradecenoate (n-C14:1) → AMP + Diphosphate + Cis-tetradec-7-enoyl-[acyl-carrier protein] (n-C14:1) | cytosol | 6.2.1.20 | WP_051986613.1 | -
Acyl-[acyl-carrier-protein] synthetase  (n-C16:0) | Acyl carrier protein + ATP + Hexadecanoate (n-C16:0) → AMP + Palmitoyl-ACP (n-C16:0ACP) + Diphosphate | cytosol | 6.2.1.20 | WP_051986613.1 | -
Acyl-[acyl-carrier-protein] synthetase  (n-C16:1) | Acyl carrier protein + ATP + Hexadecenoate (n-C16:1) → AMP + Cis-hexadec-9-enoyl-[acyl-carrier protein] (n-C16:1) + Diphosphate | cytosol | - | WP_051986613.1 | -
Acyl-[acyl-carrier-protein] synthetase  (n-C18:1) | Acyl carrier protein + ATP + Octadecenoate (n-C18:1) → AMP + Cis-octadec-11-enoyl-[acyl-carrier protein] (n-C18:1) + Diphosphate | cytosol | - | WP_051986613.1 | -
Acyl-[acyl-carrier-protein] synthetase  (n-C18:0) | Acyl carrier protein + ATP + Octadecanoate (n-C18:0) → AMP + Octadecanoyl-ACP (n-C18:0ACP) + Diphosphate | cytosol | 6.2.1.20 | WP_051986613.1 | -
Acyl-[acyl-carrier-protein] synthetase  (n-C12:0) | Acyl carrier protein + ATP + Dodecanoate (n-C12:0) → AMP + Dodecanoyl-ACP (n-C12:0ACP) + Diphosphate | cytosol | 6.2.1. | WP_051986613.1 | -
3-oxoacyl-[acyl-carrier-protein] synthase (n-C14:0) | Dodecanoyl-ACP (n-C12:0ACP) + H+ + Malonyl-[acyl-carrier protein] → 3-Oxotetradecanoyl-[acyl-carrier protein] + Acyl carrier protein + CO2 | cytosol | 2.3.1.86 | WP_034732472.1 or WP_034732712.1 | -
3-oxoacyl-[acyl-carrier-protein] reductase (n-C14:0) | 3-Oxotetradecanoyl-[acyl-carrier protein] + H+ + NADPH ⇌ (R)-3-Hydroxytetradecanoyl-[acyl-carrier protein] + NADP+ | cytosol | 2.3.1.86 | WP_034729022.1 or WP_034729270.1 or WP_034732823.1 | -
3-hydroxyacyl-[acyl-carrier-protein] dehydratase (n-C14:0) | (R)-3-Hydroxytetradecanoyl-[acyl-carrier protein] → H2O + Trans-Tetradec-2-enoyl-[acyl-carrier protein] | cytosol | 4.2.1.59 | WP_034729088.1 or WP_034729404.1 | -
Enoyl-[acyl-carrier-protein] reductase (NADH) (n-C14:0) | H+ + NADH + Trans-Tetradec-2-enoyl-[acyl-carrier protein] → Myristoyl-ACP (n-C14:0ACP) + NAD+ | cytosol | 2.3.1.- | - | -
Acyl-[acyl-carrier-protein] synthetase  (n-C10:0) | Acyl carrier protein + ATP + Decanoate (n-C10:0) → AMP + Decanoyl-ACP (n-C10:0ACP) + Diphosphate | cytosol | 6.2.1.20 | WP_051986613.1 | -
3-oxoacyl-[acyl-carrier-protein] synthase (n-C12:0) | Decanoyl-ACP (n-C10:0ACP) + H+ + Malonyl-[acyl-carrier protein] → 3-Oxododecanoyl-[acyl-carrier protein] + Acyl carrier protein + CO2 | cytosol | 2.3.1.86 | WP_034732472.1 or WP_034732712.1 | -
3-oxoacyl-[acyl-carrier-protein] reductase (n-C12:0) | 3-Oxododecanoyl-[acyl-carrier protein] + H+ + NADPH ⇌ (R)-3-Hydroxydodecanoyl-[acyl-carrier protein] + NADP+ | cytosol | 2.3.1.86 | WP_034729022.1 or WP_034729270.1 or WP_034732823.1 | -
3-hydroxyacyl-[acyl-carrier-protein] dehydratase (n-C12:0) | (R)-3-Hydroxydodecanoyl-[acyl-carrier protein] → H2O + Trans-Dodec-2-enoyl-[acyl-carrier protein] | cytosol | 4.2.1.59 | WP_034729088.1 or WP_034729404.1 | -
Enoyl-[acyl-carrier-protein] reductase (NADPH) (n-C12:0) | H+ + NADPH + Trans-Dodec-2-enoyl-[acyl-carrier protein] → Dodecanoyl-ACP (n-C12:0ACP) + NADP+ | cytosol | 2.3.1.86 | - | -
Acyl-[acyl-carrier-protein] synthetase  (n-C8:0) | Acyl carrier protein + ATP + Octanoate (n-C8:0) → AMP + Octanoyl-ACP (n-C8:0ACP) + Diphosphate | cytosol | 6.2.1. | WP_051986613.1 | -
D-alanine-D-alanine ligase (reversible) | 2 D-Alanine + ATP ⇌ ADP + D-Alanyl-D-alanine + H+ + Phosphate | cytosol | 6.3.2.4 | WP_034731344.1 | -
UDP-N-acetylmuramoyl-L-alanyl-D-glutamyl-meso-2,6-diaminopimeloyl-D-alanyl-D-alanine synthetase | D-Alanyl-D-alanine + ATP + UDP-N-acetylmuramoyl-L-alanyl-D-gamma-glutamyl-meso-2,6-diaminopimelate → ADP + H+ + Phosphate + UDP-N-acetylmuramoyl-L-alanyl-D-glutamyl-meso-2,6-diaminopimeloyl-D-alanyl-D-alanine | cytosol | 6.3.2.10 | WP_034731334.1 | -
Phospho-N-acetylmuramoyl-pentapeptide-transferase (meso-2,6-diaminopimelate) | Undecaprenyl phosphate + UDP-N-acetylmuramoyl-L-alanyl-D-glutamyl-meso-2,6-diaminopimeloyl-D-alanyl-D-alanine → Undecaprenyl-diphospho-N-acetylmuramoyl-L-alanyl-D-glutamyl-meso-2,6-diaminopimeloyl-D-alanyl-D-alanine + UMP | cytosol | 2.7.8.13 | WP_034731337.1 | -
UDP-N-acetylglucosamine-N-acetylmuramyl-(pentapeptide)pyrophosphoryl-undecaprenol N-acetylglucosamine transferase | UDP-N-acetyl-D-glucosamine + Undecaprenyl-diphospho-N-acetylmuramoyl-L-alanyl-D-glutamyl-meso-2,6-diaminopimeloyl-D-alanyl-D-alanine → H+ + Undecaprenyl-diphospho-N-acetylmuramoyl-(N-acetylglucosamine)-L-ala-D-glu-meso-2,6-diaminopimeloyl-D-ala-D-ala + UDP | cytosol | 2.4.1.227 | WP_034731342.1 | -
Ethanolamine ammonia-lyase | Ethanolamine → Acetaldehyde + Ammonium | cytosol | 4.3.1.7 | - | -
Fatty-acid-CoA ligase (decanoate transport via vectoral Co-A coupling) | ATP [cytosol] + CoA [cytosol] + Decanoate (n-C10:0) [periplasm] + H+ [periplasm] → AMP [cytosol] + Decanoyl-CoA (n-C10:0CoA) [cytosol] + H+ [cytosol] + Diphosphate [cytosol] | several | - | WP_034730702.1 or WP_034732737.1 or WP_051986613.1 | -
Fatty-acid-CoA thioesterase (decanoate) | Decanoyl-CoA (n-C10:0CoA) + H2O → CoA + Decanoate (n-C10:0) + H+ | cytosol | 3.1.2.2 | WP_034730140.1 | -
Fatty-acid-CoA ligase (dodecanoate transport via vectoral Co-A coupling) | ATP [cytosol] + CoA [cytosol] + Dodecanoate (n-C12:0) [periplasm] + H+ [periplasm] → AMP [cytosol] + Dodecanoyl-CoA (n-C12:0CoA) [cytosol] + H+ [cytosol] + Diphosphate [cytosol] | several | - | WP_034730702.1 or WP_034732737.1 or WP_051986613.1 | -
Fatty-acid-CoA thioesterase (dodecanoate) | Dodecanoyl-CoA (n-C12:0CoA) + H2O → CoA + Dodecanoate (n-C12:0) + H+ | cytosol | 3.1.2.2 | WP_034730140.1 | -
Fatty-acid-CoA ligase (tetradecanoate transport via vectoral Co-A coupling) | ATP [cytosol] + CoA [cytosol] + H+ [periplasm] + Tetradecanoate (n-C14:0) [periplasm] → AMP [cytosol] + H+ [cytosol] + Diphosphate [cytosol] + Tetradecanoyl-CoA (n-C14:0CoA) [cytosol] | several | - | WP_034730702.1 or WP_034732737.1 or WP_051986613.1 | -
Fatty-acid-CoA thioesterase (tetradecanoate) | H2O + Tetradecanoyl-CoA (n-C14:0CoA) → CoA + H+ + Tetradecanoate (n-C14:0) | cytosol | 3.1.2.2 | WP_034730140.1 | -
Fatty-acid-CoA ligase (tetradecenoate transport via vectoral Co-A coupling) | ATP [cytosol] + CoA [cytosol] + H+ [periplasm] + Tetradecenoate (n-C14:1) [periplasm] → AMP [cytosol] + H+ [cytosol] + Diphosphate [cytosol] + Tetradecenoyl-CoA (n-C14:1CoA) [cytosol] | several | - | WP_034730702.1 or WP_034732737.1 or WP_051986613.1 | -
Fatty-acid-CoA thioesterase (tetradecenoate) | H2O + Tetradecenoyl-CoA (n-C14:1CoA) → CoA + H+ + Tetradecenoate (n-C14:1) | cytosol | - | WP_034730140.1 | -
Fatty-acid-CoA ligase (hexadecanoate transport via vectoral Co-A coupling) | ATP [cytosol] + CoA [cytosol] + H+ [periplasm] + Hexadecanoate (n-C16:0) [periplasm] → AMP [cytosol] + H+ [cytosol] + Palmitoyl-CoA (n-C16:0CoA) [cytosol] + Diphosphate [cytosol] | several | - | WP_034730702.1 or WP_034732737.1 or WP_051986613.1 | -
Fatty-acid-CoA thioesterase (hexadecanoate) | H2O + Palmitoyl-CoA (n-C16:0CoA) → CoA + H+ + Hexadecanoate (n-C16:0) | cytosol | 3.1.2.22 | WP_034730140.1 | -
Fatty-acid-CoA ligase (hexadecenoate transport via vectoral Co-A coupling) | ATP [cytosol] + CoA [cytosol] + H+ [periplasm] + Hexadecenoate (n-C16:1) [periplasm] → AMP [cytosol] + H+ [cytosol] + Hexadecenoyl-CoA (n-C16:1CoA) [cytosol] + Diphosphate [cytosol] | several | - | WP_034730702.1 or WP_034732737.1 or WP_051986613.1 | -
Fatty-acid-CoA thioesterase (hexadecenoate) | H2O + Hexadecenoyl-CoA (n-C16:1CoA) → CoA + H+ + Hexadecenoate (n-C16:1) | cytosol | - | WP_034730140.1 | -
Fatty-acid-CoA ligase (octadecanoate transport via vectoral Co-A coupling) | ATP [cytosol] + CoA [cytosol] + H+ [periplasm] + Octadecanoate (n-C18:0) [periplasm] → AMP [cytosol] + H+ [cytosol] + Diphosphate [cytosol] + Stearoyl-CoA (n-C18:0CoA) [cytosol] | several | - | WP_034730702.1 or WP_034732737.1 or WP_051986613.1 | -
Fatty-acid-CoA thioesterase (octadecanoate) | H2O + Stearoyl-CoA (n-C18:0CoA) → CoA + H+ + Octadecanoate (n-C18:0) | cytosol | 3.1.2.2 | WP_034730140.1 | -
Fatty-acid-CoA ligase (octadecenoate transport via vectoral Co-A coupling) | ATP [cytosol] + CoA [cytosol] + H+ [periplasm] + Octadecenoate (n-C18:1) [periplasm] → AMP [cytosol] + H+ [cytosol] + Octadecenoyl-CoA (n-C18:1CoA) [cytosol] + Diphosphate [cytosol] | several | - | WP_034730702.1 or WP_034732737.1 or WP_051986613.1 | -
Fatty-acid-CoA thioesterase (octadecenoate) | H2O + Octadecenoyl-CoA (n-C18:1CoA) → CoA + H+ + Octadecenoate (n-C18:1) | cytosol | - | WP_034730140.1 | -
Fatty-acid-CoA ligase (hexanoate transport via vectoral Co-A coupling) | ATP [cytosol] + CoA [cytosol] + H+ [periplasm] + Hexanoate (n-C6:0) [periplasm] → AMP [cytosol] + H+ [cytosol] + Hexanoyl-CoA (n-C6:0CoA) [cytosol] + Diphosphate [cytosol] | several | - | WP_034730702.1 or WP_034732737.1 or WP_051986613.1 | -
Fatty-acid-CoA thioesterase (hexanoate) | H2O + Hexanoyl-CoA (n-C6:0CoA) → CoA + H+ + Hexanoate (n-C6:0) | cytosol | - | WP_034730140.1 | -
Fatty-acid-CoA ligase (octanoate transport via vectoral Co-A coupling) | ATP [cytosol] + CoA [cytosol] + H+ [periplasm] + Octanoate (n-C8:0) [periplasm] → AMP [cytosol] + H+ [cytosol] + Octanoyl-CoA (n-C8:0CoA) [cytosol] + Diphosphate [cytosol] | several | - | WP_034730702.1 or WP_034732737.1 or WP_051986613.1 | -
Fatty-acid-CoA thioesterase (octanoate) | H2O + Octanoyl-CoA (n-C8:0CoA) → CoA + H+ + Octanoate (n-C8:0) | cytosol | - | WP_034730140.1 | -
Glucosamine-1-phosphate N-acetyltransferase | Acetyl-CoA + D-Glucosamine 1-phosphate → N-Acetyl-D-glucosamine 1-phosphate + CoA + H+ | cytosol | 2.3.1.157 | WP_034733581.1 | -
UDP-N-acetylglucosamine diphosphorylase | N-Acetyl-D-glucosamine 1-phosphate + H+ + UTP → Diphosphate + UDP-N-acetyl-D-glucosamine | cytosol | 2.7.7.23 | WP_034733581.1 | -
UDP-N-acetylglucosamine:undecaprenylphosphate N-acetylglucosamine -1-phosphate transferase | UDP-N-acetyl-D-glucosamine + Undecaprenyl phosphate → UMP + Undecaprenyl diphospho N-acetyl-glucosamine | cytosol | - | WP_034731693.1 | -
UDP-N-acetylglucosamine 1-carboxyvinyltransferase | Phosphoenolpyruvate + UDP-N-acetyl-D-glucosamine → Phosphate + UDP-N-acetyl-3-O-(1-carboxyvinyl)-D-glucosamine | cytosol | 2.5.1.7 | WP_034731290.1 | -
UDP-N-acetylenolpyruvoylglucosamine reductase | H+ + NADPH + UDP-N-acetyl-3-O-(1-carboxyvinyl)-D-glucosamine → NADP+ + UDP-N-acetylmuramate | cytosol | 1.3.1.98 | WP_034732250.1 | -
UDP-N-acetylmuramoyl-L-alanine synthetase | L-Alanine + ATP + UDP-N-acetylmuramate → ADP + H+ + Phosphate + UDP-N-acetylmuramoyl-L-alanine | cytosol | 6.3.2.8 | WP_081909760.1 | -
UDP-N-acetylmuramoyl-L-alanyl-D-glutamate synthetase | ATP + D-Glutamate + UDP-N-acetylmuramoyl-L-alanine → ADP + H+ + Phosphate + UDP-N-acetylmuramoyl-L-alanyl-D-glutamate | cytosol | 6.3.2.9 | WP_034731338.1 | -
UDP-N-acetylmuramoyl-L-alanyl-D-glutamyl-meso-2,6-diaminopimelate synthetase | Meso-2,6-Diaminoheptanedioate + ATP + UDP-N-acetylmuramoyl-L-alanyl-D-glutamate → ADP + H+ + Phosphate + UDP-N-acetylmuramoyl-L-alanyl-D-gamma-glutamyl-meso-2,6-diaminopimelate | cytosol | 6.3.2.13 | WP_051986592.1 | -
Glucose-1-phosphate thymidylyltransferase | DTTP + D-Glucose 1-phosphate + H+ → DTDPglucose + Diphosphate | cytosol | 2.7.7.24 | WP_034731742.1 | -
DTDPglucose 4,6-dehydratase | DTDPglucose → DTDP-4-dehydro-6-deoxy-D-glucose + H2O | cytosol | 4.2.1.46 | WP_034731740.1 | -
DTDP-4-dehydrorhamnose 3,5-epimerase | DTDP-4-dehydro-6-deoxy-D-glucose → DTDP-4-dehydro-6-deoxy-L-mannose | cytosol | 5.1.3.13 | - | -
DTDP-4-dehydrorhamnose reductase | DTDP-4-dehydro-6-deoxy-L-mannose + H+ + NADPH → DTDP-L-rhamnose + NADP+ | cytosol | 1.1.1.133 | - | -
UTP-glucose-1-phosphate uridylyltransferase (irreversible) | D-Glucose 1-phosphate + H+ + UTP → Diphosphate + UDPglucose | cytosol | 2.7.7.9 | WP_034733271.1 | -
UDPglucose 6-dehydrogenase | H2O + 2 NAD+ + UDPglucose → 3 H+ + 2 NADH + UDP-D-glucuronate | cytosol | 1.1.1.22 | WP_034731846.1 | -
Glutamine-fructose-6-phosphate transaminase | D-Fructose 6-phosphate + L-Glutamine → D-Glucosamine 6-phosphate + L-Glutamate | cytosol | 2.6.1.16 | WP_034733583.1 or WP_034733762.1 | -
Phosphoglucosamine mutase | D-Glucosamine 1-phosphate ⇌ D-Glucosamine 6-phosphate | cytosol | 5.4.2.10 | WP_034729977.1 or WP_034732592.1 | -
Myo-inositol 1-phosphatase | H2O + 1D-myo-Inositol 1-phosphate → Myo-Inositol + Phosphate | cytosol | 3.1.3.25 | WP_034731559.1 | -
Phospholipase A (phosphatidylglycerol) | H2O + 0.02 Phosphatidylglycerol (Ecoli) → H+ + 0.36 Hexadecanoate (n-C16:0) + 0.07 Hexadecenoate (n-C16:1) + 0.5 Octadecenoate (n-C18:1) + 0.02 Tetradecanoate (n-C14:0) + 0.05 Tetradecenoate (n-C14:1) + 0.02 Acyl-glycerophosphoglycerol (E.coli) | cytosol | - | - | -
Lysophospholipase L (acyl-glycerophosphoglycerol) | H2O + 0.02 Acyl-glycerophosphoglycerol (E.coli) → Glycerophosphoglycerol + H+ + 0.36 Hexadecanoate (n-C16:0) + 0.07 Hexadecenoate (n-C16:1) + 0.5 Octadecenoate (n-C18:1) + 0.02 Tetradecanoate (n-C14:0) + 0.05 Tetradecenoate (n-C14:1) | cytosol | - | - | -
Undecaprenyl-diphosphatase | H2O + Undecaprenyl diphosphate → H+ + Phosphate + Undecaprenyl phosphate | cytosol | - | WP_034732212.1 | -
Undecaprenyl-diphosphatase (periplasm) | H2O + Undecaprenyl diphosphate → H+ + Phosphate + Undecaprenyl phosphate | extracellular space | - | WP_034732212.1 | -
Undecaprenyl-diphosphatase (periplasm) | H2O + Undecaprenyl diphosphate → H+ + Phosphate + Undecaprenyl phosphate | periplasm | - | WP_034732212.1 | -
UDPgalactopyranose mutase | UDPgalactose → UDP-D-galacto-1,4-furanose | cytosol | 5.4.99.9 | - | -

Subsystem: Cell Envelope Biosynthesis